A KEGG organism pathway
Organism: Leclercia adecarboxylata (Prokaryotes > Bacteria > Enterobacteria > Leclercia)
The steps and any description are KEGG's general ones. This genome's genes are matched to them by orthology.

## Reaction sequence 1
1) Phosphoenolpyruvate + CO2 => Oxaloacetate. Orthophosphate + Oxaloacetate <=> H2O + Phosphoenolpyruvate + CO2 (R00345, EC 4.1.1.31). Catalysed by phosphoenolpyruvate carboxylase: APT61_00665.
2) Oxaloacetate => (S)-Malate. (S)-Malate + NAD+ <=> Oxaloacetate + NADH + H+ (R00342, EC 1.1.1.37). Catalysed by malate dehydrogenase: APT61_02480.

## Reaction sequence 2 (genes listed for only part of it)
1) CO2 + D-Ribulose 1,5-bisphosphate => 3-Phospho-D-glycerate. Reaction R00024. No gene is listed for this step.
2) 3-Phospho-D-glycerate => 3-Phospho-D-glyceroyl phosphate. ATP + 3-Phospho-D-glycerate <=> ADP + 3-Phospho-D-glyceroyl phosphate (R01512, EC 2.7.2.3). Catalysed by phosphoglycerate kinase: APT61_04055.
3) 3-Phospho-D-glyceroyl phosphate => D-Glyceraldehyde 3-phosphate. D-Glyceraldehyde 3-phosphate + Orthophosphate + NAD+ <=> 3-Phospho-D-glyceroyl phosphate + NADH + H+ (R01061, EC 1.2.1.12). Catalysed by glyceraldehyde 3-phosphate dehydrogenase (phosphorylating): APT61_10210, APT61_13280.
4) D-Glyceraldehyde 3-phosphate <=> Glycerone phosphate (R01015, EC 5.3.1.1). Catalysed by triosephosphate isomerase (TIM): APT61_00500.
5) D-Glyceraldehyde 3-phosphate + Glycerone phosphate => D-Fructose 1,6-bisphosphate. D-Fructose 1,6-bisphosphate <=> Glycerone phosphate + D-Glyceraldehyde 3-phosphate (R01068, EC 4.1.2.13). Catalysed by fructose-bisphosphate aldolase, class II: APT61_04060, APT61_20745; fructose-bisphosphate aldolase, class I: APT61_07465.
6) D-Fructose 1,6-bisphosphate => D-Fructose 6-phosphate. D-Fructose 1,6-bisphosphate + H2O <=> D-Fructose 6-phosphate + Orthophosphate (R00762, EC 3.1.3.11). Catalysed by fructose-1,6-bisphosphatase II: APT61_00520; fructose-1,6-bisphosphatase I: APT61_20035.
7) D-Fructose 6-phosphate + D-Glyceraldehyde 3-phosphate <=> D-Erythrose 4-phosphate + D-Xylulose 5-phosphate (R01067, EC 2.2.1.1). Catalysed by transketolase: APT61_04045, APT61_05190, APT61_05195, APT61_06260, APT61_16710, APT61_16715.
8) D-Erythrose 4-phosphate + Glycerone phosphate => Sedoheptulose 1,7-bisphosphate. Sedoheptulose 1,7-bisphosphate <=> Glycerone phosphate + D-Erythrose 4-phosphate (R01829, EC 4.1.2.13). Catalysed by fructose-bisphosphate aldolase, class II: APT61_04060, APT61_20745; fructose-bisphosphate aldolase, class I: APT61_07465.
9) From the product of step 7: D-Erythrose 4-phosphate + D-Fructose 6-phosphate => Sedoheptulose 7-phosphate + D-Glyceraldehyde 3-phosphate. Sedoheptulose 7-phosphate + D-Glyceraldehyde 3-phosphate <=> D-Erythrose 4-phosphate + D-Fructose 6-phosphate (R08575, EC 2.2.1.2). Catalysed by transaldolase: APT61_06265, APT61_19035.
10) From the product of step 8: Sedoheptulose 1,7-bisphosphate => Sedoheptulose 7-phosphate. Reaction R01845. No gene is listed for this step.
11) Sedoheptulose 7-phosphate + D-Glyceraldehyde 3-phosphate <=> D-Ribose 5-phosphate + D-Xylulose 5-phosphate (R01641, EC 2.2.1.1). Catalysed by transketolase: APT61_04045, APT61_05190, APT61_05195, APT61_06260, APT61_16710, APT61_16715.
12) D-Ribose 5-phosphate <=> D-Ribulose 5-phosphate (R01056, EC 5.3.1.6). Catalysed by ribose 5-phosphate isomerase A: APT61_04085.
13) From the product of step 11: D-Xylulose 5-phosphate => D-Ribulose 5-phosphate. D-Ribulose 5-phosphate <=> D-Xylulose 5-phosphate (R01529, EC 5.1.3.1). Catalysed by ribulose-phosphate 3-epimerase: APT61_01825.
14) D-Ribulose 5-phosphate => D-Ribulose 1,5-bisphosphate. ATP + D-Ribulose 5-phosphate <=> ADP + D-Ribulose 1,5-bisphosphate (R01523, EC 2.7.1.19). Catalysed by phosphoribulokinase: APT61_01905.

## Further reactions
Oxaloacetate => Phosphoenolpyruvate. ATP + Oxaloacetate <=> ADP + Phosphoenolpyruvate + CO2 (R00341, EC 4.1.1.49). Catalysed by phosphoenolpyruvate carboxykinase (ATP): APT61_01745.
(S)-Malate <=> Pyruvate + CO2. (S)-Malate + NADP+ <=> Pyruvate + CO2 + NADPH + H+ (R00216, EC 1.1.1.40). Catalysed by malate dehydrogenase (oxaloacetate-decarboxylating)(NADP+): APT61_06270.

The pathway described above: Carbon fixation in photosynthetic organisms - Leclercia adecarboxylata
KEGG pathway lax00710
Class: Metabolism > Energy metabolism

## Modules complete in this genome
CAM (Crassulacean acid metabolism), dark (M00168)
